L-histidine biosynthesis in Rodentibacter mrazii

Class: Amino-acid biosynthesis. Proteins placed by automatic annotation (unreviewed entries).

Sub-pathway: L-histidine from 5-phospho-alpha-D-ribose 1-diphosphate
Step 1 of 9: ATP phosphoribosyltransferase (EC 2.4.2.17). Genes: hisG (BKK47_01320, A0A1V3IJC1)
  1-(5-phospho-beta-D-ribosyl)-ATP + diphosphate = 5-phospho-alpha-D-ribose 1-diphosphate + ATP [RHEA:18473]
Step 3 of 9: phosphoribosyl-AMP cyclohydrolase (EC 3.5.4.19); phosphoribosyl-ATP diphosphatase (EC 3.6.1.31). Genes: hisI (BKK47_08910, A0A1V3IDW6)
  1-(5-phospho-beta-D-ribosyl)-5'-AMP + H2O = 1-(5-phospho-beta-D-ribosyl)-5-[(5-phospho-beta-D-ribosylamino)methylideneamino]imidazole-4-carboxamide [RHEA:20049]
  1-(5-phospho-beta-D-ribosyl)-ATP + H2O = 1-(5-phospho-beta-D-ribosyl)-5'-AMP + diphosphate + H(+) [RHEA:22828]
Step 4 of 9: 1-(5-phosphoribosyl)-5-[(5-phosphoribosylamino)methylideneamino]imidazole-4-carboxamide isomerase (EC 5.3.1.16). Genes: hisA (BKK47_09430, A0A1V3IDB1)
  1-(5-phospho-beta-D-ribosyl)-5-[(5-phospho-beta-D-ribosylamino)methylideneamino]imidazole-4-carboxamide = 5-[(5-phospho-1-deoxy-D-ribulos-1-ylimino)methylamino]-1-(5-phospho-beta-D-ribosyl)imidazole-4-carboxamide [RHEA:15469]
Step 5 of 9: imidazole glycerol-phosphate synthase (EC 4.3.2.10). Genes: hisF (BKK47_09425, A0A1V3ID42)
  5-[(5-phospho-1-deoxy-D-ribulos-1-ylimino)methylamino]-1-(5-phospho-beta-D-ribosyl)imidazole-4-carboxamide + L-glutamine = D-erythro-1-(imidazol-4-yl)glycerol 3-phosphate + 5-amino-1-(5-phospho-beta-D-ribosyl)imidazole-4-carboxamide + L-glutamate + H(+) [RHEA:24793]
Step 5 of 9: imidazole glycerol-phosphate synthase (EC 4.3.2.10); glutaminase (EC 3.5.1.2). Genes: hisH (BKK47_09440, A0A1V3ID37)
  5-[(5-phospho-1-deoxy-D-ribulos-1-ylimino)methylamino]-1-(5-phospho-beta-D-ribosyl)imidazole-4-carboxamide + L-glutamine = D-erythro-1-(imidazol-4-yl)glycerol 3-phosphate + 5-amino-1-(5-phospho-beta-D-ribosyl)imidazole-4-carboxamide + L-glutamate + H(+) [RHEA:24793]
  L-glutamine + H2O = L-glutamate + NH4(+) [RHEA:15889]
Step 6 of 9: imidazoleglycerol-phosphate dehydratase (EC 4.2.1.19); histidinol-phosphatase (EC 3.1.3.15). Genes: hisB (BKK47_01300, A0A1V3IJ75)
  D-erythro-1-(imidazol-4-yl)glycerol 3-phosphate = 3-(imidazol-4-yl)-2-oxopropyl phosphate + H2O [RHEA:11040]
  L-histidinol phosphate + H2O = L-histidinol + phosphate [RHEA:14465]
Step 7 of 9: histidinol-phosphate transaminase (EC 2.6.1.9). Genes: hisC (BKK47_05300, A0A1V3IGA3), hisC (BKK47_01305, A0A1V3IJ56)
  L-histidinol phosphate + 2-oxoglutarate = 3-(imidazol-4-yl)-2-oxopropyl phosphate + L-glutamate [RHEA:23744]
Step 9 of 9: histidinol dehydrogenase (EC 1.1.1.23). Genes: hisD (BKK47_01315, A0A1V3IJQ1)
  L-histidinol + 2 NAD(+) + H2O = L-histidine + 2 NADH + 3 H(+) [RHEA:20641]
